Pyruvate fermentation to lactate in Ictalurus punctatus

Class: Fermentation. Proteins placed by automatic annotation (unreviewed entries).

Sub-pathway: (S)-lactate from pyruvate
Step 1 of 1: L-lactate dehydrogenase (EC 1.1.1.27). Genes: LDHA (E3TG57), ldhba (W5UFZ6), ldha (W5ULQ0), ldhbb (A0A2D0SF53)
  (S)-lactate + NAD(+) = pyruvate + NADH + H(+) [RHEA:23444]

Not placed at a step:
Other members. Genes: ldha (A0A2D0PHJ4), ldhba (A0A2D0T3P5)
